One subsystem of EMBL GEMs Nocardia arthritidis NBRC 100137, a genome-scale metabolic model of Nocardia arthritidis NBRC 100137: 4 reactions and 6 genes.
The model file names no subsystems; reactions are grouped by the subsystem or pathway that their identifiers have in BiGG, VMH, KEGG or MetaCyc, so a group may be only a fragment of its pathway.

- H+ + NADPH + Succinic semialdehyde <=> Gamma-hydroxybutyrate + NADP+ in the cytosol. Gamma-hydroxybutyrate dehydrogenase (NADPH) (EC 1.1.1.-, 1.1.1.), encoded by WP_063051984.1.
- Myo-Inositol + NAD+ => H+ + NADH + 2-Inosose in the cytosol. Inositol 2-dehydrogenase (EC 1.1.1.18), encoded by WP_063048731.1 or WP_063053009.1.
- ATP + Phosphate + Pyruvate => AMP + H+ + Phosphoenolpyruvate + Diphosphate in the cytosol. Pyruvate,phosphate dikinase. (EC 2.7.9.1), encoded by WP_063048952.1.
- CO2 + H2O + D-Ribulose 1,5-bisphosphate => 2 3-Phospho-D-glycerate + 2 H+ in the cytosol. Ribulose-bisphosphate carboxylase (EC 4.1.1.39), encoded by WP_043691098.1 and WP_063048817.1.

Genes: WP_063051984.1, WP_063048731.1, WP_063053009.1, WP_063048952.1, WP_043691098.1, WP_063048817.1

Subsystem: Central Metabolism